Photosynthesis > photophosphorylation > photosystem I > assembly and maintenance > assembly factor (PYG7)
Oryza sativa ssp. japonica, MapMan bin assignment (PLAZA 5.0)

Identifier: 1.1.4.3.5
Parent bin: Photosynthesis > photophosphorylation > photosystem I > assembly and maintenance

Genes assigned to this bin (3):
- LOC4348816 (uncharacterized LOC4348816)
- Os10g0461100
- LOC4345346 (psbP-like protein 1, chloroplastic)
